Iron-sulfur cluster biosynthesis in Pedobacter aquae

Class: Cofactor biosynthesis. Proteins placed by automatic annotation (unreviewed entries).

Member: cysteine desulfurase (EC 2.8.1.7). Genes: iscS (FYC62_07980, A0A5C0VIL1)
  (sulfur carrier)-H + L-cysteine = (sulfur carrier)-SH + L-alanine [RHEA:43892]
